AGORA2 Paeniclostridium sordellii CBA7122: Purine catabolism
Organism: Paeniclostridium sordellii CBA7122
9 reactions and 11 genes.
Reactions are grouped by the subsystem they have in other AGORA2 strains.

1. 5aizc decarboxylase (5AIZCDC), EC 4.1.1.21
   5-amino-1-(5-phospho-D-ribosyl)imidazole-4-carboxylate + H+ → 5-amino-1-(5-phospho-D-ribosyl)imidazole + CO2  (cytoplasm)
   Genes: (unknown gene and Paeniclostridium_sordellii_CBA7122__.RAST.CDS.3216) or Paeniclostridium_sordellii_CBA7122__.RAST.CDS.3216

2. Adenosine Deaminase (ADA), EC 3.5.4.4
   Adenosine + H2O + H+ → Inosine + Ammonium  (cytoplasm)
   Genes: Paeniclostridium_sordellii_CBA7122__.RAST.CDS.1482 or Paeniclostridium_sordellii_CBA7122__.RAST.CDS.1940

3. Purine-Nucleoside Phosphorylase (Inosine) (PUNP5), EC 2.4.2.1, 2.4.2.15
   Inosine + phosphate ⇌ Hypoxanthine + alpha-D-Ribose 1-phosphate  (cytoplasm)
   Genes: Paeniclostridium_sordellii_CBA7122__.RAST.CDS.2796 or Paeniclostridium_sordellii_CBA7122__.RAST.CDS.802 or Paeniclostridium_sordellii_CBA7122__.RAST.CDS.2022 or Paeniclostridium_sordellii_CBA7122__.RAST.CDS.1833

4. Purine-Nucleoside Phosphorylase (Deoxyinosine) (PUNP6), EC 2.4.2.1, 2.4.2.4
   Deoxyinosine + phosphate ⇌ 2-Deoxy-D-ribose 1-phosphate + Hypoxanthine  (cytoplasm)
   Genes: Paeniclostridium_sordellii_CBA7122__.RAST.CDS.2022 or Paeniclostridium_sordellii_CBA7122__.RAST.CDS.1833 or Paeniclostridium_sordellii_CBA7122__.RAST.CDS.802 or Paeniclostridium_sordellii_CBA7122__.RAST.CDS.2796

5. Purine-Nucleoside Phosphorylase (Deoxyadenosine) (PUNP2), EC 2.4.2.1
   2-deoxyadenosine + phosphate ⇌ 2-Deoxy-D-ribose 1-phosphate + Adenine  (cytoplasm)
   Genes: Paeniclostridium_sordellii_CBA7122__.RAST.CDS.2796 or Paeniclostridium_sordellii_CBA7122__.RAST.CDS.1833 or Paeniclostridium_sordellii_CBA7122__.RAST.CDS.2022 or Paeniclostridium_sordellii_CBA7122__.RAST.CDS.802

6. Purine-Nucleoside Phosphorylase (Deoxyguanosine) (PUNP4), EC 2.4.2.1, 2.4.2.4
   Deoxyguanosine + phosphate ⇌ 2-Deoxy-D-ribose 1-phosphate + Guanine  (cytoplasm)
   Genes: Paeniclostridium_sordellii_CBA7122__.RAST.CDS.2022 or Paeniclostridium_sordellii_CBA7122__.RAST.CDS.802 or Paeniclostridium_sordellii_CBA7122__.RAST.CDS.1833 or Paeniclostridium_sordellii_CBA7122__.RAST.CDS.2796

7. Guanine Deaminase (GUAD), EC 3.5.4.3
   Guanine + H2O + H+ → Ammonium + Xanthine  (cytoplasm)
   Genes: Paeniclostridium_sordellii_CBA7122__.RAST.CDS.2358

8. Xanthine phosphoribosyltransferase, reversible (XPPTr), EC 2.4.2.22, 2.4.2.8
   Diphosphate + Xanthosine 5-phosphate ⇌ 5-Phospho-alpha-D-ribose 1-diphosphate + Xanthine  (cytoplasm)
   Genes: Paeniclostridium_sordellii_CBA7122__.RAST.CDS.307 or Paeniclostridium_sordellii_CBA7122__.RAST.CDS.2942 or Paeniclostridium_sordellii_CBA7122__.RAST.CDS.2593

9. Purine-Nucleoside Phosphorylase (Guanosine) (PUNP3), EC 2.4.2.1, 2.4.2.15
   Guanosine + phosphate ⇌ Guanine + alpha-D-Ribose 1-phosphate  (cytoplasm)
   Genes: Paeniclostridium_sordellii_CBA7122__.RAST.CDS.2796 or Paeniclostridium_sordellii_CBA7122__.RAST.CDS.2022 or Paeniclostridium_sordellii_CBA7122__.RAST.CDS.802 or Paeniclostridium_sordellii_CBA7122__.RAST.CDS.1833